One subsystem of EMBL GEMs Dyadobacter alkalitolerans DSM 23607, a genome-scale metabolic model of Dyadobacter alkalitolerans DSM 23607: 3 reactions and 3 genes.
The model file names no subsystems; reactions are grouped by the subsystem or pathway that their identifiers have in BiGG, VMH, KEGG or MetaCyc, so a group may be only a fragment of its pathway.

reaction | equation | compartment | EC | gene rule | PMID
ACP1 FMN | FMN + H2O => Phosphate + Riboflavin | cytosol | 3.1.3.2 | WP_026632956.1 | -
GTP cyclohydrolase II | GTP + 3 H2O => Formate + 2 H+ + Diphosphate + 2 5 Diamino 6 hydroxy 4 5 phosphoribosylamino pyrimidine | cytosol | - | WP_026629456.1 | -
Diaminohydroxyphosphoribosylaminopyrimidine deaminase | H+ + H2O + 2 5 Diamino 6 hydroxy 4 5 phosphoribosylamino pyrimidine => 5-Amino-6-(5'-phosphoribosylamino)uracil + Ammonium | cytosol | - | WP_026631211.1 | -

Subsystem: Riboflavin metabolism